PpGpp biosynthesis in Acinetobacter equi

Class: Purine metabolism. Proteins placed by automatic annotation (unreviewed entries).

Sub-pathway: ppGpp from GDP
Step 1 of 1: guanosine-3',5'-bis(diphosphate) 3'-diphosphatase (EC 3.1.7.2). Genes: AOY20_05330 (A0A0N9W0A6)
  guanosine 3',5'-bis(diphosphate) + H2O = GDP + diphosphate + H(+) [RHEA:14253]
